Pathway: Nitrogen metabolism - Xiphias gladius (swordfish)
KEGG pathway xgl00910
Organism: Xiphias gladius (swordfish) (Eukaryotes > Animals > Fishes > other Teleostei)
The steps and any description are KEGG's general ones. This genome's genes are matched to them by orthology.
Class: Metabolism > Energy metabolism

The biological process of the nitrogen cycle is a complex interplay among different microorganisms catalyzing different reactions, where nitrogen is found in various oxidation states ranging from +5 in nitrate to -3 in ammonia. The core nitrogen cycle involves four reduction pathways and two oxidation pathways. Nitrogen fixation is the process of reducing atmospheric molecular nitrogen to ammonia, a biologically useful reduced form incorporated into amino acids and other vital compounds. The ability of fixing atmospheric nitrogen by the nitrogenase enzyme complex is present in restricted prokaryotes (diazotrophs). The other reduction pathways are assimilatory nitrate reduction and dissimilatory nitrate reduction both for conversion to ammonia, and denitrification. Denitrification is a respiration in which nitrate or nitrite is reduced as a terminal electron acceptor under low oxygen or anoxic conditions, producing gaseous nitrogen compounds (N2, NO and N2O) to the atmosphere. The two oxidation pathways are nitrification and anaerobic ammonium oxidation (anammox). Nitrification is the oxidation of ammonia (NH3) with oxygen into nitrite followed by the oxidation of nitrite into nitrate. The first step is performed by ammonia-oxidizing microorganisms (e.g., Nitrosomonas and Nitrosococcus) and the second step by nitrite-oxidizing microorganisms (e.g., Nitrobacter). Anammox is a biochemical process of oxidizing ammonium (NH4+) into dinitrogen gas (N2) using nitrite as an electron acceptor. It occurs in the anammoxosome, a membrane bound compartment inside the cytoplasm, of anammox bacteria (e.g., Planctomycetes).

Reactions
  Ammonia => Carbamoyl phosphate. 2 ATP + Ammonia + CO2 + H2O <=> 2 ADP + Orthophosphate + Carbamoyl phosphate (R00149, EC 6.3.4.16). Catalysed by carbamoyl-phosphate synthase (ammonia): cps1 (120801664).
  Ammonia => L-Glutamine. ATP + L-Glutamate + Ammonia <=> ADP + Orthophosphate + L-Glutamine (R00253, EC 6.3.1.2). Catalysed by glutamine synthetase: glulb (120790892), glula (120799229), 120799991, 120799992, 120806471.
  L-Glutamate <=> Ammonia. L-Glutamate + NAD+ + H2O <=> 2-Oxoglutarate + Ammonia + NADH + H+ (R00243, EC 1.4.1.3). Catalysed by glutamate dehydrogenase (NAD(P)+): glud1b (120794184), 120796284.
  L-Glutamate <=> Ammonia. L-Glutamate + NADP+ + H2O <=> 2-Oxoglutarate + Ammonia + NADPH + H+ (R00248, EC 1.4.1.3). Catalysed by glutamate dehydrogenase (NAD(P)+): glud1b, 120796284.
  CO2 => HCO3-. HCO3- + H+ <=> CO2 + H2O (R10092, EC 4.2.1.1). Catalysed by carbonic anhydrase: ca7 (120783743), ca14 (120784757), ca5a (120793363), ca12 (120793601), ca8 (120798477), ca6 (120803481), car15 (120806641); carbonic anhydrase 2: 120789813, cahz (120799221); carbonic anhydrase 4: ca4b (120792440), 120794261, ca15b (120794872), ca4a (120802640), ca4c (120802999).
